Nucleotide sugar metabolism in Aeromonas bestiarum
Subsystem of Aeromonas_bestiarum_S6_bc6_testmultiplegenomes (TheMEMOLab/SalmonMicrobialGenomeAtlas_SMGA), a genome-scale metabolic model of Aeromonas bestiarum. It holds 3 reactions and 7 genes.

1. Glucose-1-Phosphate Thymidylyltransferase, EC 2.7.7.24
   dTTP + D-Glucose 1-phosphate + H+ -> dTDP-glucose(2-) + Diphosphate  (cytosol)
   Genes: Aeromonas_bestiarum_S6_bc6__testmultiplegenomes.RAST.CDS.538 or Aeromonas_bestiarum_S6_bc6__testmultiplegenomes.RAST.CDS.537 or Aeromonas_bestiarum_S6_bc6__testmultiplegenomes.RAST.CDS.539 or Aeromonas_bestiarum_S6_bc6__testmultiplegenomes.RAST.CDS.516

2. DTDPglucose 4, 6-Dehydratase, EC 4.2.1.46
   dTDP-glucose(2-) -> dTDP-4-dehydro-6-deoxy-alpha-D-glucose(2-) + H2O  (cytosol)
   Genes: Aeromonas_bestiarum_S6_bc6__testmultiplegenomes.RAST.CDS.515 or Aeromonas_bestiarum_S6_bc6__testmultiplegenomes.RAST.CDS.535

3. UDP-4-amino-4-deoxy-L-arabinose--oxoglutarate aminotransferase
   L-glutamate + UDP-4-ketopentose <-> 2-Oxoglutarate + UDP-4-amino-4-deoxy-L-arabinose  (cytosol)
   Genes: Aeromonas_bestiarum_S6_bc6__testmultiplegenomes.RAST.CDS.2628